A KEGG organism pathway
Organism: Burkholderia anthina (Prokaryotes > Bacteria > Betaproteobacteria > Burkholderia)
The steps and any description are KEGG's general ones. This genome's genes are matched to them by orthology.
Only part of this genome's gene assignments is listed here.

Genes
  ffs (JFN94_09195): signal recognition particle 4.5S RNA [K01983]
  secA (JFN94_02570): preprotein translocase subunit SecA [K03070; EC 7.4.2.8]
  secB (JFN94_14635): protein-export chaperone SecB [K03071]
  secD (JFN94_03310): preprotein translocase subunit SecD [K03072]
  secE (JFN94_01300): preprotein translocase subunit SecE [K03073]
  secF (JFN94_03305): preprotein translocase subunit SecF [K03074]
  secG (JFN94_11570): preprotein translocase subunit SecG [K03075]
  secY (JFN94_01470): preprotein translocase subunit SecY [K03076]
  lepB (JFN94_05490): signal peptidase I [K03100; EC 3.4.21.89]
  ffh (JFN94_02680): signal recognition particle protein [K03106; EC 3.6.5.4]
  ftsY (JFN94_14420): signal recognition particle-docking protein FtsY [K03110]
  tatA (JFN94_01810): sec-independent protein translocase protein TatA [K03116]
  tatB (JFN94_01815): sec-independent protein translocase protein TatB [K03117]
  tatC (JFN94_01820): sec-independent protein translocase protein TatC [K03118]
  yajC (JFN94_03315): preprotein translocase subunit YajC [K03210]
  yidC (JFN94_16235): membrane protein insertase YidC [K03217]

Name of this pathway: Protein export - Burkholderia anthina
KEGG pathway bann03060
Class: Genetic Information Processing > Folding, sorting and degradation
